Organism: Streptococcus pneumoniae D39
Source: SPNE373153Cyc 17.0 (computationally predicted pathway/genome database)

Reactions in order:
1. 2 ATP + L-glutamine + bicarbonate + H2O => L-glutamate + carbamoyl-phosphate + 2 ADP + phosphate + 2 H+ (EC 6.3.5.5)
   enzyme: carbamoyl phosphate synthase small subunit, encoded by carA (SPD_1132); located in cytoplasm
   enzyme: carbamoyl phosphate synthase large subunit, encoded by carB (SPD_1131); located in cytoplasm
2. L-ornithine + carbamoyl-phosphate <=> H+ + L-citrulline + phosphate (EC 2.1.3.3)
   enzyme: ornithine carbamoyltransferase, encoded by argF (SPD_1976); located in cytoplasm
3. L-aspartate + L-citrulline + ATP => H+ + L-arginino-succinate + diphosphate + AMP (EC 6.3.4.5)
   enzyme: argininosuccinate synthase, encoded by argG (SPD_0110); located in cytoplasm
4. L-arginino-succinate => L-arginine + fumarate (EC 4.3.2.1)
   enzyme: argininosuccinate lyase, encoded by argH (SPD_0111); located in unknown space

Genes (5): carA, carB, argF, argG, argH

The pathway described above is: arginine biosynthesis I

Identifier: ARGSYN-PWY
Pathway class: Arginine Biosynthesis
Evidence: computational
